NAD Salvage (SMP0405662)

Organism: Paraprevotella xylaniphila YIT 11841
Category: Metabolite Pathway / Metabolic
Propagated by homology from SMP0000850

Summary:
NAD molecules have a relatively short half-life. NAD can be degraded by enzymes, and the degraded NAD molecule can be recouped by NAD salvage cycles. NAD salvage cycles can be used for recycling degraded NAD products such as nicotinamide and nicotinamide D-ribonucleotide. NAD salvage cycles can also be used for absorption of exogenous NAD+. NAD reacts spontaneously with water resulting in the release of hydrogen ion, AMP and beta-nicotinamide D-ribonucleotide. This enzyme can either interact spontaneously with water resulting in the release of D-ribofuranose 5-phosphate, hydrogen ion and Nacinamide. On the other hand beta-nicotinamide D-ribonucleotide can also react with water through NMN amidohydrolase resulting in ammonium, and Nicotinate beta-D-ribonucleotide. Also it can interact with water spontaneously resulting in the release of phosphate resulting in a Nicotinamide riboside. Niacinamide interacts with water through a nicotinamidase resulting in a release of ammonium and nicotinic acid. Nicotinic acid interacts with water and phosphoribosyl pyrophosphate through an ATP driven nicotinate phosphoribosyltransferase resulting in the release of ADP, pyrophosphate and phosphate and nicotinate beta-D-ribonucleotide. Nicotinamide riboside interacts with an ATP driven NadR DNA-binding transcriptional repressor and NMN adenylyltransferase (Escherichia coli) resulting in a ADP, hydrogen ion and beta-nicotinamide D-ribonucleotide. The latter interacts with ATP and hydrogen ions through NadR DNA-binding transcriptional repressor and NMN adenylyltransferase resulting in pyrophosphate and NAD. Nicotinate beta-D-ribonucleotide is adenylated through the interaction with ATP and a hydrogen ion through a nicotinate-mononucleotide adenylyltransferase resulting in pyrophosphate and Nicotinic acid adenine dinucleotide. Nicotinic acid adenine dinucleotide interacts with L-glutamine and water through an ATP driven NAD synthease, NH3-dependent resulting in AMP, pyrophosphate, hydrogen ion, L-glutamic acid and NAD.

Reactions among these elements:
1. Nicotinic acid + Water + Adenosine triphosphate + Phosphoribosyl pyrophosphate => Phosphate + Adenosine diphosphate + Pyrophosphate + nicotinate β-D-ribonucleotide; catalyst: nicotinate phosphoribosyltransferase, Nicotinate phosphoribosyltransferase
2. Nicotinic acid adenine dinucleotide + Adenosine triphosphate + Water + L-Glutamine => NAD + Adenosine monophosphate + Pyrophosphate + L-Glutamic acid; catalyst: Glutamine-dependent NAD(+) synthetase
3. NAD + Water => 2 Hydrogen Ion + Adenosine monophosphate + β-nicotinamide D-ribonucleotide
4. β-nicotinamide D-ribonucleotide + Water => Hydrogen Ion + D-ribofuranose 5-phosphate 	 + Niacinamide

Proteins:
Probable nicotinate-nucleotide adenylyltransferase; Nicotinate phosphoribosyltransferase; Glutamine-dependent NAD(+) synthetase

Genes in the diagram:
HMPREF9442_02872, HMPREF9442_00078, nadD, HMPREF9442_01879, nadE

Compounds and other labels in the diagram:
Adenosine diphosphate; Adenosine monophosphate; Adenosine triphosphate; Ammonium; D-ribofuranose 5-phosphate 	; Hydrogen Ion; L-Glutamic acid; L-Glutamine; NAD; NADP; Niacinamide; Nicotinamide riboside; nicotinate β-D-ribonucleotide; Nicotinic acid; Nicotinic acid adenine dinucleotide; Phosphate; Phosphoribosyl pyrophosphate; Protein; Pyrophosphate; Water; β-nicotinamide D-ribonucleotide